Organism: Digitaria exilis
Source: MapMan bin assignment (PLAZA 5.0)

Genes assigned to this bin (2):
- DexiUA01G0004930
- Dexi5B01G0032890

MapMan bin: Carbohydrate metabolism > starch metabolism > degradation > maltose metabolism > cytosolic alpha-glucan phosphorylase
Identifier: 3.2.3.5.2
Parent bin: Carbohydrate metabolism > starch metabolism > degradation > maltose metabolism
